Pathway: Phenylalanine metabolism - Bifidobacterium lemurum
KEGG pathway blem00360
Organism: Bifidobacterium lemurum (Prokaryotes > Bacteria > Actinomycetota > Bifidobacterium)
Genes are placed on KEGG's reference pathway by orthology. The organism may not use every step.
Class: Metabolism > Amino acid metabolism

## Reactions
  Phenylpyruvate <=> L-Phenylalanine. L-Phenylalanine + 2-Oxoglutarate <=> Phenylpyruvate + L-Glutamate (R00694, EC 2.6.1.1, 2.6.1.9). Catalysed by aspartate aminotransferase: BL8807_02665, BL8807_03825; histidinol-phosphate aminotransferase: BL8807_06150, BL8807_00440, hisC (BL8807_01415).
  2-Phenylacetamide => Phenylacetic acid. 2-Phenylacetamide + H2O <=> Phenylacetic acid + Ammonia (R02540, EC 3.5.1.4). Catalysed by amidase: BL8807_02620.
